Organism: Riemerella columbipharyngis. Proteins placed by automatic annotation (unreviewed entries).

Sub-pathway: L-serine from 3-phospho-D-glycerate
Step 2 of 3: phosphoserine transaminase (EC 2.6.1.52). Genes: serC (SAMN05421544_10815, A0A1G7CDS4)
  O-phospho-L-serine + 2-oxoglutarate = 3-phosphooxypyruvate + L-glutamate [RHEA:14329]
  4-(phosphooxy)-L-threonine + 2-oxoglutarate = (R)-3-hydroxy-2-oxo-4-phosphooxybutanoate + L-glutamate [RHEA:16573]

Pathway: L-serine biosynthesis (amino-acid biosynthesis) in Riemerella columbipharyngis.
